One subsystem of EMBL GEMs Halalkalibacillus halophilus DSM 18494, a genome-scale metabolic model of Halalkalibacillus halophilus DSM 18494: 3 reactions and 4 genes.
The model file names no subsystems; reactions are grouped by the subsystem or pathway that their identifiers have in BiGG, VMH, KEGG or MetaCyc, so a group may be only a fragment of its pathway.

1. Glycolate oxidase, EC 1.1.3.15
   Glycolate + O2 -> Glyoxylate + Hydrogen peroxide  (cytosol)
   Genes: WP_027965331.1

2. Glyoxylate oxidase
   Glyoxylate + H2O + NAD+ -> 2 H+ + NADH + Oxalate  (cytosol)
   Genes: WP_027964014.1 or WP_027965016.1

3. Glycine oxidase, EC 1.4.3.19, 1.4.3.3
   Glycine + H2O + O2 -> Glyoxylate + Hydrogen peroxide + Ammonium  (cytosol)
   Genes: WP_084500683.1

Genes: WP_027964014.1, WP_027965016.1, WP_027965331.1, WP_084500683.1

Subsystem: Glyoxylate and dicarboxylate metabolism